Terpenoid backbone biosynthesis - Dietzia psychralcaliphila
KEGG pathway dpc00900
Organism: Dietzia psychralcaliphila (Prokaryotes > Bacteria > Actinomycetota > Dietzia)
The steps and any description are KEGG's general ones. This genome's genes are matched to them by orthology.
Class: Metabolism > Metabolism of terpenoids and polyketides

## C5 isoprenoid biosynthesis, non-mevalonate pathway (module M00096, complete in this genome)
1) D-Glyceraldehyde 3-phosphate + Pyruvate <=> 1-Deoxy-D-xylulose 5-phosphate. Pyruvate + D-Glyceraldehyde 3-phosphate <=> 1-Deoxy-D-xylulose 5-phosphate + CO2 (R05636, EC 2.2.1.7). Catalysed by 1-deoxy-D-xylulose-5-phosphate synthase: A6048_08955.
2) 1-Deoxy-D-xylulose 5-phosphate => 2-C-Methyl-D-erythritol 4-phosphate. 2-C-Methyl-D-erythritol 4-phosphate + NADP+ <=> 1-Deoxy-D-xylulose 5-phosphate + NADPH + H+ (R05688, EC 1.1.1.267). Catalysed by 1-deoxy-D-xylulose-5-phosphate reductoisomerase: A6048_09270.
3) 2-C-Methyl-D-erythritol 4-phosphate => 4-(Cytidine 5'-diphospho)-2-C-methyl-D-erythritol. 2-C-Methyl-D-erythritol 4-phosphate + CTP <=> 4-(Cytidine 5'-diphospho)-2-C-methyl-D-erythritol + Diphosphate (R05633, EC 2.7.7.60). Catalysed by 2-C-methyl-D-erythritol 4-phosphate cytidylyltransferase: A6048_02885.
4) 4-(Cytidine 5'-diphospho)-2-C-methyl-D-erythritol => 2-Phospho-4-(cytidine 5'-diphospho)-2-C-methyl-D-erythritol. 4-(Cytidine 5'-diphospho)-2-C-methyl-D-erythritol + ATP <=> 2-Phospho-4-(cytidine 5'-diphospho)-2-C-methyl-D-erythritol + ADP (R05634, EC 2.7.1.148). Catalysed by 4-diphosphocytidyl-2-C-methyl-D-erythritol kinase: A6048_11710.
5) 2-Phospho-4-(cytidine 5'-diphospho)-2-C-methyl-D-erythritol => 2-C-Methyl-D-erythritol 2,4-cyclodiphosphate. 2-Phospho-4-(cytidine 5'-diphospho)-2-C-methyl-D-erythritol <=> 2-C-Methyl-D-erythritol 2,4-cyclodiphosphate + CMP (R05637, EC 4.6.1.12). Catalysed by 2-C-methyl-D-erythritol 2,4-cyclodiphosphate synthase: A6048_02890.
6) 2-C-Methyl-D-erythritol 2,4-cyclodiphosphate => 1-Hydroxy-2-methyl-2-butenyl 4-diphosphate. 2-C-Methyl-D-erythritol 2,4-cyclodiphosphate + 2 Reduced ferredoxin <=> 1-Hydroxy-2-methyl-2-butenyl 4-diphosphate + H2O + 2 Oxidized ferredoxin (R08689, EC 1.17.7.1). Catalysed by (E)-4-hydroxy-3-methylbut-2-enyl-diphosphate synthase: A6048_09260. Alternatively: 1-Hydroxy-2-methyl-2-butenyl 4-diphosphate + H2O + Oxidized flavodoxin <=> 2-C-Methyl-D-erythritol 2,4-cyclodiphosphate + Reduced flavodoxin (R10859, EC 1.17.7.3). Catalysed by (E)-4-hydroxy-3-methylbut-2-enyl-diphosphate synthase: A6048_09260.
7) 1-Hydroxy-2-methyl-2-butenyl 4-diphosphate => Isopentenyl diphosphate. 1-Hydroxy-2-methyl-2-butenyl 4-diphosphate + 2 Reduced ferredoxin + 2 H+ <=> Isopentenyl diphosphate + 2 Oxidized ferredoxin + H2O (R05884, EC 1.17.7.4). Catalysed by 4-hydroxy-3-methylbut-2-en-1-yl diphosphate reductase: A6048_10485.
8) Isopentenyl diphosphate <=> Dimethylallyl diphosphate (R01123, EC 5.3.3.2). Catalysed by isopentenyl-diphosphate Delta-isomerase: A6048_03530.

## C10-C20 isoprenoid biosynthesis, bacteria (module M00364, complete in this genome)
1) Dimethylallyl diphosphate + Isopentenyl diphosphate => Geranyl diphosphate. Dimethylallyl diphosphate + Isopentenyl diphosphate <=> Diphosphate + Geranyl diphosphate (R01658, EC 2.5.1.1). Catalysed by geranylgeranyl diphosphate synthase, type I: A6048_06300, A6048_12885.
2) Geranyl diphosphate + Isopentenyl diphosphate => trans,trans-Farnesyl diphosphate. Geranyl diphosphate + Isopentenyl diphosphate <=> Diphosphate + trans,trans-Farnesyl diphosphate (R02003, EC 2.5.1.10). Catalysed by geranylgeranyl diphosphate synthase, type I: A6048_06300, A6048_12885.
3) trans,trans-Farnesyl diphosphate + Isopentenyl diphosphate => Geranylgeranyl diphosphate. trans,trans-Farnesyl diphosphate + Isopentenyl diphosphate <=> Diphosphate + Geranylgeranyl diphosphate (R02061, EC 2.5.1.29). Catalysed by geranylgeranyl diphosphate synthase, type I: A6048_06300, A6048_12885.

## Further reactions
* Acetyl-CoA <=> Acetoacetyl-CoA. 2 Acetyl-CoA <=> CoA + Acetoacetyl-CoA (R00238, EC 2.3.1.9). Catalysed by acetyl-CoA C-acetyltransferase: A6048_03305, A6048_03865, A6048_05540, A6048_09790, A6048_10525, A6048_10750, A6048_15245, A6048_17370.
* Geranyl diphosphate + Isopentenyl diphosphate => 2-cis,6-trans-Farnesyl diphosphate. Geranyl diphosphate + Isopentenyl diphosphate <=> 2-cis,6-trans-Farnesyl diphosphate + Diphosphate (R08528, EC 2.5.1.68). Catalysed by short-chain Z-isoprenyl diphosphate synthase: A6048_10645.
* 1-Hydroxy-2-methyl-2-butenyl 4-diphosphate => Dimethylallyl diphosphate. Dimethylallyl diphosphate + 2 Oxidized ferredoxin + H2O <=> 1-Hydroxy-2-methyl-2-butenyl 4-diphosphate + 2 Reduced ferredoxin + 2 H+ (R08210, EC 1.17.7.4). Catalysed by 4-hydroxy-3-methylbut-2-en-1-yl diphosphate reductase: A6048_10485.
* trans,trans-Farnesyl diphosphate => di-trans,poly-cis-Undecaprenyl diphosphate. trans,trans-Farnesyl diphosphate + 8 Isopentenyl diphosphate <=> di-trans,poly-cis-Undecaprenyl diphosphate + 8 Diphosphate (R06447, EC 2.5.1.31). Catalysed by undecaprenyl diphosphate synthase: A6048_05830.

## Modules complete in this genome
* C10-C20 isoprenoid biosynthesis, bacteria (M00364)
* C10-C20 isoprenoid biosynthesis, archaea (M00365)
* C5 isoprenoid biosynthesis, non-mevalonate pathway (M00096)
